Protein biosynthesis > organelle machinery > mitochondrial ribosome > large ribosomal subunit proteome > component mtRPL6
Aegilops tauschii, MapMan bin assignment (PLAZA 5.0)

Identifier: 17.7.1.1.7
Parent bin: Protein biosynthesis > organelle machinery > mitochondrial ribosome > large ribosomal subunit proteome

Genes assigned to this bin (2):
- AET4Gv20117800
- AET6Gv20750900
